Polyprenyl Metabolism in Brevibacterium sandarakinum DSM 22082
Subsystem of EMBL GEMs Brevibacterium sandarakinum DSM 22082, a genome-scale metabolic model of Brevibacterium sandarakinum DSM 22082. It holds 5 reactions and 2 genes.
The model file names no subsystems; reactions are grouped by the subsystem or pathway that their identifiers have in BiGG, VMH, KEGG or MetaCyc, so a group may be only a fragment of its pathway.

- Farnesyl diphosphate + 7 Isopentenyl diphosphate → 7 Diphosphate + (E,E,E,E,E,E,E,Z,Z) Decaprenyl diphosphate in the cytosol. DCPDPS, no gene assigned.
- Isopentenyl diphosphate + (E,E,E,E,E,E,E,Z,Z) Decaprenyl diphosphate → Diphosphate + Undecaprenyl diphosphate in the cytosol. UDPDPS2, encoded by WP_092107948.1.
- Farnesyl diphosphate + 7 Isopentenyl diphosphate → 7 Diphosphate + All trans Decaprenyl diphosphate in the cytosol. Decaprenyl synthase (EC 2.5.1.91), no gene assigned.
- Isopentenyl diphosphate + All trans Decaprenyl diphosphate → Diphosphate + Undecaprenyl diphosphate in the cytosol. Undecaprenyl-diphosphate synthase, encoded by WP_092107948.1.
- 2-C-methyl-D-erythritol 2,4-cyclodiphosphate + H+ → 1-hydroxy-2-methyl-2-(E)-butenyl 4-diphosphate + H2O in the cytosol. 2C-methyl-D-erythritol 2,4 cyclodiphosphate dehydratase, encoded by WP_092107300.1.

Genes: WP_092107300.1, WP_092107948.1